Organism: Gossypium hirsutum
Source: MapMan bin assignment (PLAZA 5.0)

Genes assigned to this bin (9):
Gohir.D08G172950 Gohir.D07G048800 Gohir.A13G032101 Gohir.D01G174400 Gohir.A08G152000 Gohir.D08G173000 Gohir.A07G044300 Gohir.A08G151900 Gohir.A01G183300

MapMan bin: Chromatin organisation > DNA methylation > RNA-independent DNA methylation > DNA chromomethylase (CMT)
Identifier: 12.5.2.4
Parent bin: Chromatin organisation > DNA methylation > RNA-independent DNA methylation
